Isopentenyl diphosphate biosynthesis via mevalonate pathway in Coniochaeta pulveracea

Class: Isoprenoid biosynthesis. Proteins placed by automatic annotation (unreviewed entries).

Sub-pathway: isopentenyl diphosphate from (R)-mevalonate
Step 1 of 3: mevalonate kinase (EC 2.7.1.36). Genes: ERG12 (DL546_007319, A0A420YDJ9)
  (R)-mevalonate + ATP = (R)-5-phosphomevalonate + ADP + H(+) [RHEA:17065]
Step 2 of 3: phosphomevalonate kinase (EC 2.7.4.2). Genes: ERG8 (DL546_003402, A0A420XZ67)
  (R)-5-phosphomevalonate + ATP = (R)-5-diphosphomevalonate + ADP [RHEA:16341]
Step 3 of 3: diphosphomevalonate decarboxylase (EC 4.1.1.33). Genes: MVD1 (DL546_003349, A0A420Y9X9)
  (R)-5-diphosphomevalonate + ATP = isopentenyl diphosphate + ADP + CO2 + phosphate [RHEA:23732]
